A KEGG organism pathway
Organism: Marilutibacter maris (Prokaryotes > Bacteria > other Gammaproteobacteria > Marilutibacter)
Projected from a reference pathway through KEGG orthologs, so not all of it need apply to this organism.

## Reactions
* L-Aspartate => 4-Phospho-L-aspartate. ATP + L-Aspartate <=> ADP + 4-Phospho-L-aspartate (R00480, EC 2.7.2.4). Catalysed by bifunctional aspartokinase / homoserine dehydrogenase 1: C9I47_2775; bifunctional diaminopimelate decarboxylase / aspartate kinase: C9I47_0891.
* Sulfate => Adenylyl sulfate. ATP + Sulfate <=> Diphosphate + Adenylyl sulfate (R00529, EC 2.7.7.4). Catalysed by bifunctional enzyme CysN/CysC: C9I47_0862; sulfate adenylyltransferase subunit 2: C9I47_0861.
* Pyruvate + L-Aspartate 4-semialdehyde => (2S,4S)-4-Hydroxy-2,3,4,5-tetrahydrodipicolinate. L-Aspartate 4-semialdehyde + Pyruvate <=> (2S,4S)-4-Hydroxy-2,3,4,5-tetrahydrodipicolinate + H2O (R10147, EC 4.3.3.7). Catalysed by 4-hydroxy-tetrahydrodipicolinate synthase: C9I47_2015.
* (2S,4S)-4-Hydroxy-2,3,4,5-tetrahydrodipicolinate => 2,3,4,5-Tetrahydrodipicolinate. 2,3,4,5-Tetrahydrodipicolinate + NAD+ + H2O <=> (2S,4S)-4-Hydroxy-2,3,4,5-tetrahydrodipicolinate + NADH + H+ (R04198, EC 1.17.1.8). Catalysed by 4-hydroxy-tetrahydrodipicolinate reductase: C9I47_1534.
* (2S,4S)-4-Hydroxy-2,3,4,5-tetrahydrodipicolinate => 2,3,4,5-Tetrahydrodipicolinate. 2,3,4,5-Tetrahydrodipicolinate + NADP+ + H2O <=> (2S,4S)-4-Hydroxy-2,3,4,5-tetrahydrodipicolinate + NADPH + H+ (R04199, EC 1.17.1.8). Catalysed by 4-hydroxy-tetrahydrodipicolinate reductase: C9I47_1534.

## Other genes on the map
* C9I47_1335: aspartate-semialdehyde dehydrogenase [K00133; EC 1.2.1.11]

The pathway described above: Monobactam biosynthesis - Marilutibacter maris
KEGG pathway lmb00261
Class: Metabolism > Biosynthesis of other secondary metabolites

Monobactams are beta-lactam antibiotics containing a monocyclic beta-lactam nucleus, which is structurally different from penicillin and cephalosporin core structures with another fused ring. This diagram shows biosynthesis of nocardicin A, a naturally occurring monobactam, via the pentapeptide formed by condensation of L-4-hydroxyphenylglycine (L-pHPG), L-arginine and L-serine. Other naturally occurring monobactams are also shown but the biosynthetic pathway is not yet fully characterized. Sulfazecin and other 3-aminomonobactamic acid derivatives are derived from serine or threonine, and tabtoxinine-beta-lactam is a phytotoxin. Aztreonam, a synthetic monobactam originally isolated as SQ 26,180 from Chromobacterium violaceum, is the first clinically used monobactam.
